Alanine and Aspartate Metabolism in Polycyclovorans algicola TG408
Subsystem of EMBL GEMs Polycyclovorans algicola TG408, a genome-scale metabolic model of Polycyclovorans algicola TG408. It holds 6 reactions and 6 genes.
The model file names no subsystems; reactions are grouped by the subsystem or pathway that their identifiers have in BiGG, VMH, KEGG or MetaCyc, so a group may be only a fragment of its pathway.

reaction | equation | compartment | EC | gene rule | PMID
ALAR: Alanine racemase | L-Alanine <-> D-Alanine | cytosol | 5.1.1.1 | WP_029890964.1 | -
ALATA_L: L-alanine transaminase | 2-Oxoglutarate + L-Alanine <-> L-Glutamate + Pyruvate | cytosol | 2.6.1.2 | WP_029891532.1 | -
ASPTA: Aspartate transaminase | 2-Oxoglutarate + L-Aspartate <-> L-Glutamate + Oxaloacetate | cytosol | 2.6.1.1 | WP_029890097.1 | -
ASADi: Aspartate semialdehyde dehydrogenase  irreversible | 4-Phospho-L-aspartate + H+ + NADPH -> L-Aspartate 4-semialdehyde + NADP+ + Phosphate | cytosol | 1.2.1.11 | WP_029891234.1 | -
ASNS1: Asparagine synthase (glutamine-hydrolysing) | L-Aspartate + ATP + L-Glutamine + H2O -> AMP + L-Asparagine + L-Glutamate + H+ + Diphosphate | cytosol | 6.3.5.4 | WP_029890290.1 | -
ASPO1: L-aspartate oxidase | L-Aspartate + H2O + O2 -> Hydrogen peroxide + Ammonium + Oxaloacetate | cytosol | 1.4.3.2 | WP_029891394.1 | -